Chorismate biosynthesis in Haloarcula hispanica N601

Class: Metabolic intermediate biosynthesis. Proteins placed by automatic annotation (unreviewed entries).

Sub-pathway: chorismate from D-erythrose 4-phosphate and phosphoenolpyruvate
Step 3 of 7: 3-dehydroquinate dehydratase (EC 4.2.1.10). Genes: aroD (HISP_12185, V5TP43)
  3-dehydroquinate = 3-dehydroshikimate + H2O [RHEA:21096]
Step 4 of 7: shikimate dehydrogenase (NADP(+)) (EC 1.1.1.25). Genes: aroE (HISP_06935, V5TMI8)
  shikimate + NADP(+) = 3-dehydroshikimate + NADPH + H(+) [RHEA:17737]
Step 5 of 7: shikimate kinase (EC 2.7.1.71). Genes: aroK (HISP_07175, V5TMA7)
  shikimate + ATP = 3-phosphoshikimate + ADP + H(+) [RHEA:13121]
Step 6 of 7: 3-phosphoshikimate 1-carboxyvinyltransferase (EC 2.5.1.19). Genes: aroA (HISP_04530, V5TKT5)
  3-phosphoshikimate + phosphoenolpyruvate = 5-O-(1-carboxyvinyl)-3-phosphoshikimate + phosphate [RHEA:21256]
Step 7 of 7: chorismate synthase (EC 4.2.3.5). Genes: aroC (HISP_04525, V5TLA0)
  5-O-(1-carboxyvinyl)-3-phosphoshikimate = chorismate + phosphate [RHEA:21020]
